KBase model GCF_000695835.1: Lipopolysaccharide biosynthesis
Organism: Mycoplasmopsis californica
16 reactions.
The model file names no subsystems; reactions are grouped by the subsystem or pathway that their identifiers have in BiGG, VMH, KEGG or MetaCyc, so a group may be only a fragment of its pathway.

1. D-glycero-beta-D-manno-heptose-7-phosphate aldose-ketose-isomerase (rxn03917_c0), EC 5.3.1.28
   Sedoheptulose7-phosphate → D-Glycero-D-manno-heptose7-phosphate  (cytosol)
   KEGG R09768

2. ATP:D-glycero-beta-D-manno-heptose 7-phosphate 1-phosphotransferase (rxn03918_c0), EC 2.7.1.167
   ATP + D-Glycero-D-manno-heptose7-phosphate → ADP + H+ + D-Glycero-D-manno-heptose1-7-bisphosphate  (cytosol)
   KEGG R05646

3. D-glycero-beta-D-manno-heptose 1,7-bisphosphate 7-phosphohydrolase (rxn03919_c0), EC 3.1.3.82
   H2O + D-Glycero-D-manno-heptose1-7-bisphosphate → Phosphate + D-Glycero-D-manno-heptose1-phosphate  (cytosol)
   KEGG R05647

4. ATP:D-glycero-beta-D-manno-heptose 1-phosphate adenylyltransferase (rxn03916_c0), EC 2.7.7.70
   ATP + D-Glycero-D-manno-heptose1-phosphate → PPi + ADP-D-glycero-D-manno-heptose  (cytosol)
   KEGG R05644

5. ADP-D-glycero-D-manno-heptose 6-epimerase (rxn03511_c0), EC 5.1.3.20
   ADP-D-glycero-D-manno-heptose → ADP-L-glycero-D-manno-heptose  (cytosol)
   KEGG R05176

6. (R)-3-Hydroxytetradecanoly-[acyl-carrier-protein]:UDP-N-acetyl-glucosamine 3-O-(3-hydroxytetradecanoyl)transferase (rxn06729_c0), EC 2.3.1.129
   UDP-N-acetylglucosamine + H+ + HMA → UDP-3-O-(beta-hydroxymyristoyl)-N-acetylglucosamine + ACP  (cytosol)
   KEGG R04567

7. UDP-3-O-[(3R)-3-hydroxymyristoyl]-N-acetylglucosamine amidohydrolase (rxn03146_c0), EC 3.5.1.108
   H2O + UDP-3-O-(beta-hydroxymyristoyl)-N-acetylglucosamine → Acetate + UDP-3-O-(beta-hydroxymyristoyl)-D-glucosamine  (cytosol)
   KEGG R04587

8. (3R)-3-hydroxymyristoyl-[acyl-carrier protein]:UDP-3-O-[(3R)-3-hydroxymyristoyl]-alpha-D-glucosamine N-acetyltransferase (rxn06723_c0), EC 2.3.1.191
   UDP-3-O-(beta-hydroxymyristoyl)-D-glucosamine + HMA → UDP-2,3-bis(3-hydroxytetradecanoyl)glucosamine + ACP  (cytosol)
   KEGG R04550

9. UDP-2,3-bis[(3R)-3-hydroxymyristoyl]-alpha-D-glucosamine 2,3-bis[(3R)-3-hydroxymyristoyl]-beta-D-glucosaminyl 1-phosphate phosphohydrolase (rxn03130_c0), EC 3.6.1.54
   H2O + UDP-2,3-bis(3-hydroxytetradecanoyl)glucosamine → 2 H+ + UMP + Lipid X  (cytosol)
   KEGG R04549

10. UDP-2,3-bis(3-hydroxytetradecanoyl)glucosamine:2,3-bis-(3-hydroxytetradecanoyl)-alpha-D-glucosaminyl-1-phosphate 2,3-bis(3-hydroxytetradecanoyl)-glucosaminyltransferase (rxn03159_c0), EC 2.4.1.182
   UDP-2,3-bis(3-hydroxytetradecanoyl)glucosamine + Lipid X → UDP + Lipid A disaccharide  (cytosol)
   KEGG R04606

11. ATP:2,3,2',3'-tetrakis(3-hydroxytetradecanoyl)-D-glucosaminyl-beta-D-1,6-glucosaminyl-alpha-phosphate 4-O'-phosphotransferase (rxn03181_c0), EC 2.7.1.130
   ATP + Lipid A disaccharide → ADP + H+ + Lipid IV(A)  (cytosol)
   KEGG R04657

12. CMP-3-deoxy-D-manno-oct-2-ulosonate:lipid IVA 3-deoxy-D-manno-oct-2-ulosonate transferase (rxn03182_c0), EC 2.4.99.12
   CMP-KDO + Lipid IV(A) → CMP + H+ + KDO-lipid IV(A)  (cytosol)
   KEGG R04658

13. CMP-3-deoxy-D-manno-oct-2-ulosonate:(KDO)-lipid IVA 3-deoxy-D-manno-oct-2-ulosonate transferase (rxn03439_c0), EC 2.4.99.13
   CMP-KDO + KDO-lipid IV(A) → CMP + H+ + kdo2-lipid iva  (cytosol)
   KEGG R06285

14. Endotoxin Synthesis (lauroyl transferase) (rxn06865_c0), EC 2.3.1.-, 2.3.1.241
   kdo2-lipid iva + Dodecanoyl-ACP → Lauroyl-KDO2-lipid IV(A) + ACP  (cytosol)
   KEGG R05146

15. Endotoxin Synthesis (myristoyl transferase) (rxn06848_c0), EC 2.3.1.-
   Lauroyl-KDO2-lipid IV(A) + Myristoyl-ACP → kdo2-lipid a + ACP  (cytosol)
   KEGG R05075

16. CTP:3-deoxy-D-manno-octulosonate cytidylyltransferase (rxn02405_c0), EC 2.7.7.38
   CTP + KDO → PPi + H+ + CMP-KDO  (cytosol)
   KEGG R03351